Organism: Colletotrichum sidae. Proteins placed by automatic annotation (unreviewed entries).

Other members. Genes: Rbx1 (C8034_v002652, A0A4R8SPC0), scon-3 (C8034_v006226, A0A4R8T5M1), ubr1 (C8034_v005964, A0A4R8T7G5), ufd2 (C8034_v005372, A0A4R8T7N0), rkr1 (C8034_v010641, A0A4R8T9Y8), RSP5 (C8034_v002866, A0A4R8TB00), prp19 (C8034_v002457, A0A4R8TC28), SOF1 (C8034_v001907, A0A4R8TDI3), UBA1 (C8034_v001378, A0A4R8TE93), uvs-2 (C8034_v009622, A0A4R8TNN5), C8034_v002128 (A0A4R8TTN6), BRE1 (C8034_v002152, A0A4R8TUD5), C8034_v009909 (A0A4R8TUG9), C8034_v012361 (A0A4V3I1F3), C8034_v004366 (A0A4V3I2A3)

Pathway: protein ubiquitination (protein modification) in Colletotrichum sidae.
